A KEGG organism pathway
Organism: Streptomyces violaceusniger (Prokaryotes > Bacteria > Actinomycetota > Streptomyces)
The steps and any description are KEGG's general ones. This genome's genes are matched to them by orthology.

Reaction sequence 1:
Step 1: L-Glutamate => L-Glutamyl-tRNA(Glu). tRNA(Glu) + L-Glutamate + ATP <=> L-Glutamyl-tRNA(Glu) + Diphosphate + AMP (R05578, EC 6.1.1.17). Catalysed by glutamyl-tRNA synthetase: Strvi_1900.
Step 2: L-Glutamyl-tRNA(Glu) => (S)-4-Amino-5-oxopentanoate. L-Glutamyl-tRNA(Glu) + NADPH + H+ <=> (S)-4-Amino-5-oxopentanoate + tRNA(Glu) + NADP+ (R04109, EC 1.2.1.70). Catalysed by glutamyl-tRNA reductase: Strvi_0704.
Step 3: (S)-4-Amino-5-oxopentanoate => 5-Aminolevulinate. 5-Aminolevulinate <=> (S)-4-Amino-5-oxopentanoate (R02272, EC 5.4.3.8). Catalysed by glutamate-1-semialdehyde 2,1-aminomutase: Strvi_0737, Strvi_5618.
Step 4: 5-Aminolevulinate => Porphobilinogen. 2 5-Aminolevulinate <=> Porphobilinogen + 2 H2O (R00036, EC 4.2.1.24). Catalysed by porphobilinogen synthase: Strvi_0707.
Step 5: Porphobilinogen => Hydroxymethylbilane. 4 Porphobilinogen + H2O <=> Hydroxymethylbilane + 4 Ammonia (R00084, EC 2.5.1.61). Catalysed by hydroxymethylbilane synthase: Strvi_2485, Strvi_0705.
Step 6: Hydroxymethylbilane => Uroporphyrinogen III. Hydroxymethylbilane <=> Uroporphyrinogen III + H2O (R03165, EC 4.2.1.75). Catalysed by uroporphyrinogen-III synthase: Strvi_8317; uroporphyrinogen III methyltransferase / synthase: Strvi_0706.
Step 7: Uroporphyrinogen III => Coproporphyrinogen III. Uroporphyrinogen III <=> Coproporphyrinogen III + 4 CO2 (R03197, EC 4.1.1.37). Catalysed by uroporphyrinogen decarboxylase: Strvi_2300, Strvi_1788.
Step 8: Coproporphyrinogen III => Protoporphyrinogen IX. Coproporphyrinogen III + 2 S-Adenosyl-L-methionine <=> Protoporphyrinogen IX + 2 CO2 + 2 L-Methionine + 2 5'-Deoxyadenosine (R06895, EC 1.3.98.3). Catalysed by oxygen-independent coproporphyrinogen III oxidase: Strvi_2881.
Step 9: Protoporphyrinogen IX => Protoporphyrin. Protoporphyrinogen IX + 3 Oxygen <=> Protoporphyrin + 3 Hydrogen peroxide (R03222, EC 1.3.3.4). Catalysed by protoporphyrinogen/coproporphyrinogen III oxidase: Strvi_2307.
Step 10: Protoporphyrin => Heme. Protoporphyrin + Fe2+ <=> Heme + 2 H+ (R00310, EC 4.98.1.1). Catalysed by protoporphyrin/coproporphyrin ferrochelatase: Strvi_2172.

Reaction sequence 2:
Step 1: Cob(II)yrinate a,c diamide => Adenosyl cobyrinate a,c diamide. 2 ATP + 2 Cob(II)yrinate a,c diamide + [Reduced NADPH---hemoprotein reductase] <=> 2 Triphosphate + 2 Adenosyl cobyrinate a,c diamide + [Oxidized NADPH---hemoprotein reductase] (R12184, EC 2.5.1.17). Catalysed by cob(I)alamin adenosyltransferase: Strvi_1686; cob(I)alamin adenosyltransferase: Strvi_6941.
Step 2: Adenosyl cobyrinate a,c diamide => Adenosyl cobyrinate hexaamide. Adenosyl cobyrinate a,c diamide + 4 L-Glutamine + 4 ATP + 4 H2O <=> Adenosyl cobyrinate hexaamide + 4 L-Glutamate + 4 Orthophosphate + 4 ADP (R05225, EC 6.3.5.10). Catalysed by adenosylcobyric acid synthase: Strvi_6939.
Step 3: Adenosyl cobyrinate hexaamide => Adenosyl cobinamide. ATP + Adenosyl cobyrinate hexaamide + (R)-1-Aminopropan-2-ol <=> ADP + Orthophosphate + Adenosyl cobinamide (R07302, EC 6.3.1.10). Catalysed by adenosylcobinamide-phosphate synthase: Strvi_6938.
Step 4: Adenosyl cobinamide => Adenosyl cobinamide phosphate. Adenosyl cobinamide + ATP <=> Adenosyl cobinamide phosphate + ADP (R05221, EC 2.7.1.156). Catalysed by adenosylcobinamide kinase / adenosylcobinamide-phosphate guanylyltransferase: Strvi_7250. Alternatively: Adenosyl cobinamide + GTP <=> Adenosyl cobinamide phosphate + GDP (R06558, EC 2.7.1.156). Catalysed by adenosylcobinamide kinase / adenosylcobinamide-phosphate guanylyltransferase: Strvi_7250.
- Alternative to steps 3-4: Adenosyl cobyrinate hexaamide => Adenosyl cobinamide phosphate. Adenosyl cobyrinate hexaamide + D-1-Aminopropan-2-ol O-phosphate + ATP <=> Adenosyl cobinamide phosphate + ADP + Orthophosphate (R06529, EC 6.3.1.10). Catalysed by adenosylcobinamide-phosphate synthase: Strvi_6938.
Step 5: Adenosyl cobinamide phosphate => Adenosine-GDP-cobinamide. Adenosyl cobinamide phosphate + GTP <=> Adenosine-GDP-cobinamide + Diphosphate (R05222, EC 2.7.7.62). Catalysed by adenosylcobinamide kinase / adenosylcobinamide-phosphate guanylyltransferase: Strvi_7250.
Step 6: New starting compound: Dimethylbenzimidazole => N1-(5-Phospho-alpha-D-ribosyl)-5,6-dimethylbenzimidazole. Nicotinate D-ribonucleotide + Dimethylbenzimidazole <=> Nicotinate + N1-(5-Phospho-alpha-D-ribosyl)-5,6-dimethylbenzimidazole + H+ (R04148, EC 2.4.2.21). Catalysed by nicotinate-nucleotide--dimethylbenzimidazole phosphoribosyltransferase: Strvi_2978, Strvi_7253.
Step 7: N1-(5-Phospho-alpha-D-ribosyl)-5,6-dimethylbenzimidazole => alpha-Ribazole. N1-(5-Phospho-alpha-D-ribosyl)-5,6-dimethylbenzimidazole + H2O <=> alpha-Ribazole + Orthophosphate (R04594, EC 3.1.3.73). Catalysed by ribonuclease H / adenosylcobalamin/alpha-ribazole phosphatase: Strvi_7384.
Step 8: Adenosine-GDP-cobinamide + alpha-Ribazole => Cobamide coenzyme. Cobamide coenzyme + GMP <=> Adenosine-GDP-cobinamide + alpha-Ribazole (R05223, EC 2.7.8.26). Catalysed by adenosylcobinamide-GDP ribazoletransferase: Strvi_7255.

Reaction sequence 3:
Step 1: L-Glutamyl-tRNA(Glu) => (S)-4-Amino-5-oxopentanoate. Reaction R04109 (Strvi_0704), as in step 2 of reaction sequence 1.
Step 2: (S)-4-Amino-5-oxopentanoate => 5-Aminolevulinate. Reaction R02272 (Strvi_0737, Strvi_5618), as in step 3 of reaction sequence 1.
Step 3: 5-Aminolevulinate => Porphobilinogen. Reaction R00036 (Strvi_0707), as in step 4 of reaction sequence 1.
Step 4: Porphobilinogen => Hydroxymethylbilane. Reaction R00084 (Strvi_2485, Strvi_0705), as in step 5 of reaction sequence 1.
Step 5: Hydroxymethylbilane => Uroporphyrinogen III. Reaction R03165 (Strvi_8317, Strvi_0706), as in step 6 of reaction sequence 1.
Step 6: Uroporphyrinogen III => Coproporphyrinogen III. Reaction R03197 (Strvi_2300, Strvi_1788), as in step 7 of reaction sequence 1.
Step 7: Coproporphyrinogen III => Coproporphyrin III. Coproporphyrinogen III + 3 Oxygen <=> Coproporphyrin III + 3 Hydrogen peroxide (R04178, EC 1.3.3.15). Catalysed by protoporphyrinogen/coproporphyrinogen III oxidase: Strvi_2307.
Step 8: Coproporphyrin III => Fe-coproporphyrin III. Fe-coproporphyrin III + 2 H+ <=> Coproporphyrin III + Fe2+ (R11329, EC 4.99.1.9). Catalysed by protoporphyrin/coproporphyrin ferrochelatase: Strvi_2172.
Step 9: Fe-coproporphyrin III => Heme. Fe-coproporphyrin III + 2 Hydrogen peroxide <=> Heme + 2 CO2 + 4 H2O (R11522, EC 1.3.98.5). Catalysed by hydrogen peroxide-dependent heme synthase: Strvi_2308.

Reaction sequence 4:
Step 1: L-Glutamyl-tRNA(Glu) => (S)-4-Amino-5-oxopentanoate. Reaction R04109 (Strvi_0704), as in step 2 of reaction sequence 1.
Step 2: (S)-4-Amino-5-oxopentanoate => 5-Aminolevulinate. Reaction R02272 (Strvi_0737, Strvi_5618), as in step 3 of reaction sequence 1.
Step 3: 5-Aminolevulinate => Porphobilinogen. Reaction R00036 (Strvi_0707), as in step 4 of reaction sequence 1.
Step 4: Porphobilinogen => Hydroxymethylbilane. Reaction R00084 (Strvi_2485, Strvi_0705), as in step 5 of reaction sequence 1.
Step 5: Hydroxymethylbilane => Uroporphyrinogen III. Reaction R03165 (Strvi_8317, Strvi_0706), as in step 6 of reaction sequence 1.
Step 6: Uroporphyrinogen III => Precorrin 2. 2 S-Adenosyl-L-methionine + Uroporphyrinogen III <=> 2 S-Adenosyl-L-homocysteine + Precorrin 2 (R03194, EC 2.1.1.107). Catalysed by uroporphyrin-III C-methyltransferase / precorrin-2 dehydrogenase / sirohydrochlorin ferrochelatase: Strvi_2979; uroporphyrinogen III methyltransferase / synthase: Strvi_0706.
Step 7: Precorrin 2 => Sirohydrochlorin. Precorrin 2 + NAD+ <=> Sirohydrochlorin + NADH + H+ (R03947, EC 1.3.1.76). Catalysed by uroporphyrin-III C-methyltransferase / precorrin-2 dehydrogenase / sirohydrochlorin ferrochelatase: Strvi_2979.
Step 8: Sirohydrochlorin => Siroheme. Siroheme + 2 H+ <=> Fe2+ + Sirohydrochlorin (R02864, EC 4.99.1.4). Catalysed by uroporphyrin-III C-methyltransferase / precorrin-2 dehydrogenase / sirohydrochlorin ferrochelatase: Strvi_2979.

Reaction sequence 5 (genes listed for only part of it):
Step 1: Uroporphyrinogen III => Precorrin 2. Reaction R03194 (Strvi_2979, Strvi_0706), as in step 6 of reaction sequence 4.
Step 2: Precorrin 2 => Sirohydrochlorin. Reaction R03947 (Strvi_2979), as in step 7 of reaction sequence 4.
Step 3: Sirohydrochlorin => Cobalt-sirohydrochlorin. Sirohydrochlorin + Cobalt ion <=> Cobalt-sirohydrochlorin + 2 H+ (R05807, EC 4.99.1.3). Catalysed by sirohydrochlorin cobaltochelatase: Strvi_6944.
Step 4: Cobalt-sirohydrochlorin => Cobalt-factor III. Cobalt-sirohydrochlorin + S-Adenosyl-L-methionine <=> Cobalt-factor III + S-Adenosyl-L-homocysteine (R05808, EC 2.1.1.151). Catalysed by precorrin-2 C20-methyltransferase / precorrin-3B C17-methyltransferase: Strvi_3780.
Step 5: Cobalt-factor III => Cobalt-precorrin 4. Reaction R11580. No gene is listed for this step.
Step 6: Cobalt-precorrin 4 => Cobalt-precorrin 5A. Cobalt-precorrin 4 + S-Adenosyl-L-methionine <=> Cobalt-precorrin 5A + S-Adenosyl-L-homocysteine (R05810, EC 2.1.1.271). Catalysed by precorrin-4/cobalt-precorrin-4 C11-methyltransferase: Strvi_3776.
Step 7: Cobalt-precorrin 5A => Cobalt-precorrin 5B. Cobalt-precorrin 5A + H2O <=> Cobalt-precorrin 5B + Acetaldehyde (R07772, EC 3.7.1.12). Catalysed by cobalt-precorrin 5A hydrolase: Strvi_6943.
Step 8: Cobalt-precorrin 5B => Cobalt-precorrin 6. Cobalt-precorrin 5B + S-Adenosyl-L-methionine <=> Cobalt-precorrin 6 + S-Adenosyl-L-homocysteine (R07773, EC 2.1.1.195). Catalysed by cobalt-precorrin-5B (C1)-methyltransferase: Strvi_3778.
Step 9: Cobalt-precorrin 6 => Cobalt-dihydro-precorrin 6. Cobalt-precorrin 6 + NADH + H+ <=> Cobalt-dihydro-precorrin 6 + NAD+ (R05812, EC 1.3.1.106). Catalysed by precorrin-6A/cobalt-precorrin-6A reductase: Strvi_3779.
Step 10: Cobalt-dihydro-precorrin 6 => Cobalt-precorrin 7. Cobalt-dihydro-precorrin 6 + S-Adenosyl-L-methionine <=> Cobalt-precorrin 7 + S-Adenosyl-L-homocysteine + CO2 (R07774, EC 2.1.1.196). Catalysed by precorrin-6B C5,15-methyltransferase / cobalt-precorrin-6B C5,C15-methyltransferase: Strvi_2977, Strvi_3775.
Step 11: Cobalt-precorrin 7 => Cobalt-precorrin 8. Cobalt-precorrin 7 + S-Adenosyl-L-methionine <=> Cobalt-precorrin 8 + S-Adenosyl-L-homocysteine (R07775, EC 2.1.1.289). Catalysed by precorrin-6B C5,15-methyltransferase / cobalt-precorrin-6B C5,C15-methyltransferase: Strvi_2977, Strvi_3775.
Step 12: Cobalt-precorrin 8 <=> Cobyrinate (R05814, EC 5.4.99.60). Catalysed by precorrin-8X/cobalt-precorrin-8 methylmutase: Strvi_3781.
Step 13: Cobyrinate => Cob(II)yrinate a,c diamide. Cobyrinate + 2 L-Glutamine + 2 ATP + 2 H2O <=> Cob(II)yrinate a,c diamide + 2 L-Glutamate + 2 ADP + 2 Orthophosphate (R05815, EC 6.3.5.11). Catalysed by cobyrinic acid a,c-diamide synthase: Strvi_6942.

Reaction sequence 6 (genes listed for only part of it):
Step 1: Uroporphyrinogen III => Precorrin 2. Reaction R03194 (Strvi_2979, Strvi_0706), as in step 6 of reaction sequence 4.
Step 2: Precorrin 2 => Precorrin 3A. S-Adenosyl-L-methionine + Precorrin 2 <=> S-Adenosyl-L-homocysteine + Precorrin 3A + H+ (R03948, EC 2.1.1.130). Catalysed by precorrin-2 C20-methyltransferase / precorrin-3B C17-methyltransferase: Strvi_3780.
Step 3: Precorrin 3A => Precorrin 3B. Precorrin 3A + Oxygen + NADH + H+ <=> Precorrin 3B + NAD+ + H2O (R05217, EC 1.14.13.83). Catalysed by precorrin-3B synthase: Strvi_3782.
Step 4: Precorrin 3B => Precorrin 4. S-Adenosyl-L-methionine + Precorrin 3B <=> S-Adenosyl-L-homocysteine + Precorrin 4 (R05180, EC 2.1.1.131). Catalysed by precorrin-2 C20-methyltransferase / precorrin-3B C17-methyltransferase: Strvi_3780.
Step 5: Precorrin 4 => Precorrin 5. S-Adenosyl-L-methionine + Precorrin 4 <=> S-Adenosyl-L-homocysteine + Precorrin 5 (R05181, EC 2.1.1.133). Catalysed by precorrin-4/cobalt-precorrin-4 C11-methyltransferase: Strvi_3776.
Step 6: Precorrin 5 => Precorrin 6X. Reaction R05219. No gene is listed for this step.
Step 7: Precorrin 6X => Precorrin 6Y. Precorrin 6Y + NADP+ <=> Precorrin 6X + NADPH + H+ (R05150, EC 1.3.1.54). Catalysed by precorrin-6A/cobalt-precorrin-6A reductase: Strvi_3779.
Step 8: Precorrin 6Y => Precorrin 8X. 2 S-Adenosyl-L-methionine + Precorrin 6Y <=> 2 S-Adenosyl-L-homocysteine + Precorrin 8X + CO2 (R05149, EC 2.1.1.132). Catalysed by precorrin-6B C5,15-methyltransferase / cobalt-precorrin-6B C5,C15-methyltransferase: Strvi_2977, Strvi_3775.
Step 9: Precorrin 8X <=> Hydrogenobyrinate (R05177, EC 5.4.99.61). Catalysed by precorrin-8X/cobalt-precorrin-8 methylmutase: Strvi_3781.
Step 10: Hydrogenobyrinate => Hydrogenobyrinate a,c diamide. Hydrogenobyrinate + 2 L-Glutamine + 2 ATP + 2 H2O <=> Hydrogenobyrinate a,c diamide + 2 Orthophosphate + 2 L-Glutamate + 2 ADP (R05224, EC 6.3.5.9). Catalysed by cobyrinic acid a,c-diamide synthase: Strvi_6942.
Step 11: Hydrogenobyrinate a,c diamide => Cob(II)yrinate a,c diamide. Hydrogenobyrinate a,c diamide + Cobalt ion + ATP + H2O <=> Cob(II)yrinate a,c diamide + Orthophosphate + ADP + H+ (R05227, EC 6.6.1.2). Catalysed by cobaltochelatase CobN: Strvi_3783.

Further reactions:
- Cob(I)yrinate a,c diamide => Adenosyl cobyrinate a,c diamide. Cob(I)yrinate a,c diamide + ATP <=> Adenosyl cobyrinate a,c diamide + Triphosphate (R05220, EC 2.5.1.17). Catalysed by cob(I)alamin adenosyltransferase: Strvi_1686; cob(I)alamin adenosyltransferase: Strvi_6941.
- Uroporphyrinogen I => Coproporphyrinogen I. Uroporphyrinogen I <=> Coproporphyrinogen I + 4 CO2 (R04972, EC 4.1.1.37). Catalysed by uroporphyrinogen decarboxylase: Strvi_2300, Strvi_1788.
- Protoporphyrin => Magnesium protoporphyrin. ATP + Protoporphyrin + Magnesium cation + H2O <=> ADP + Orthophosphate + Magnesium protoporphyrin + 2 H+ (R03877, EC 6.6.1.1). Catalysed by magnesium chelatase subunit D: Strvi_6940.
- Fe2+ => Fe3+. Oxygen + 4 Fe2+ + 4 H+ <=> 4 Fe3+ + 2 H2O (R00078, EC 1.16.3.1). Catalysed by bacterioferritin: Strvi_4183, Strvi_7198; multicopper oxidase: Strvi_7325, Strvi_2265.
- Biliverdin => Bilirubin. Bilirubin + Oxidised coenzyme F420-(gamma-Glu)n <=> Biliverdin + Reduced coenzyme F420-(gamma-Glu)n (R12481, EC 1.3.98.-). Catalysed by F420H(2)-dependent biliverdin reductase: Strvi_0486.
- Heme => Heme O. Heme + H2O + trans,trans-Farnesyl diphosphate <=> Heme O + Diphosphate (R07411, EC 2.5.1.141). Catalysed by heme o synthase: Strvi_7022.
- Heme O => Heme A. Heme O + H2O + 2 Acceptor <=> Heme A + 2 Reduced acceptor (R07412, EC 1.17.99.9). Catalysed by heme a synthase: Strvi_7019.
- Cob(I)alamin => Cobamide coenzyme. ATP + Cob(I)alamin <=> Triphosphate + Cobamide coenzyme (R01492, EC 2.5.1.17). Catalysed by cob(I)alamin adenosyltransferase: Strvi_1686; cob(I)alamin adenosyltransferase: Strvi_6941.
- Cobinamide => Adenosyl cobinamide. ATP + Cobinamide <=> Triphosphate + Adenosyl cobinamide (R07268, EC 2.5.1.17). Catalysed by cob(I)alamin adenosyltransferase: Strvi_1686; cob(I)alamin adenosyltransferase: Strvi_6941.

Compounds on the reference map, across all species:
L-Glutamate; Heme; Glycine; L-Threonine; Cobamide coenzyme; 5-Aminolevulinate; Bilirubin; Biliverdin; Cytochrome c; Cob(II)alamin; Siroheme; Cob(I)alamin; Porphobilinogen; Aquacob(III)alamin; Hydroxymethylbilane; Uroporphyrinogen III; Protoporphyrinogen IX; Hemoglobin; Chlorophyllide; Protoporphyrin; Precorrin 2; Uroporphyrin III; 4,5-Dioxopentanoate; Cyanocobalamin; Protochlorophyllide; L-Glutamyl-tRNA(Glu); Transferrin[Fe(II)]2; Dimethylbenzimidazole; Transferrin[Fe(III)]2; (R)-1-Aminopropan-2-ol; Coproporphyrinogen III; Aminoimidazole ribotide; Magnesium protoporphyrin; (S)-4-Amino-5-oxopentanoate; D-1-Aminopropan-2-ol O-phosphate; Magnesium protoporphyrin monomethyl ester; N1-(5-Phospho-alpha-D-ribosyl)-5,6-dimethylbenzimidazole; Chlorophyll a; Chlorophyll b; Uroporphyrinogen I; Uroporphyrin I; Coproporphyrinogen I; Coproporphyrin I; Coproporphyrin III; Precorrin 3A; Cobyrinate; Cobinamide; alpha-Ribazole; Coenzyme F430; Sirohydrochlorin; Apoferritin; Apotransferrin; Oxyhemoglobin; Myoglobin; Cytochrome a; Catalase; Peroxidase; (3Z)-Phycocyanobilin; Bilirubin beta-diglucuronide; L-Urobilinogen; I-Urobilinogen; D-Urobilinogen; L-Urobilin; Urobilin; D-Urobilin; Pheophytin a; Bacteriopheophytin; (3Z)-Phycoerythrobilin; (3Z)-Phytochromobilin; Precorrin 6Y; Precorrin 6X; Hydrogenobyrinate; Precorrin 3B; Precorrin 4; Precorrin 8X; Precorrin 5; Hydrogenobyrinate a,c diamide; Cob(II)yrinate a,c diamide; Cob(I)yrinate a,c diamide; Adenosyl cobyrinate a,c diamide; Adenosyl cobyrinate hexaamide; Adenosyl cobinamide; Adenosyl cobinamide phosphate; Adenosine-GDP-cobinamide; Bacteriochlorophyll a; Bacteriochlorophyll b; Cobalt-sirohydrochlorin; Cobalt-precorrin 4; Cobalt-precorrin 6; Cobalt-dihydro-precorrin 6; Cobalt-precorrin 8; 15,16-Dihydrobiliverdin; 13(1)-Hydroxy-magnesium-protoporphyrin IX 13-monomethyl ester; 13(1)-Oxo-magnesium-protoporphyrin IX 13-monomethyl ester; Divinylprotochlorophyllide; Divinyl chlorophyllide a; Divinylchlorophyll a; Zn-Bacteriochlorophyll a; L-Threonine O-3-phosphate; Fe2+; Fe3+; Heme A; Heme O; Cobalt-precorrin 5A; Cobalt-precorrin 5B; Cobalt-precorrin 7; 7(1)-Hydroxychlorophyllide a; Chlorophyllide b; Cobalt-factor III; Pheophorbide a; Red chlorophyll catabolite; Pyropheophorbide a; Primary fluorescent chlorophyll catabolite; 7(1)-Hydroxychlorophyll a; 3-Vinylbacteriochlorophyllide a; 3-Hydroxyethylbacteriochlorophyllide a; 3-Hydroxyethylchlorophyllide a; Bacteriochlorophyllide a; Bacteriochlorophyllide b; 8-Ethyl-12-methyl-3-vinylbacteriochlorophyllide d; Bacteriochlorophyllide d; Bacteriochlorophyllide c; Bacteriochlorophyll d; Bacteriochlorophyll c; Ferritin; 5-Oxo-delta-bilirubin; Geranylgeranyl bacteriochlorophyllide a; Fe-coproporphyrin III; 8,12-Diethyl-3-vinylbacteriochlorophyllide d; 12-Ethyl-8-propyl-3-vinylbacteriochlorophyllide d; 12-Ethyl-8-isobutyl-3-vinylbacteriochlorophyllide d; 8-Ethyl-12-methylbacteriochlorophyllide d; 8,12-Diethylbacteriochlorophyllide d; 12-Ethyl-8-propylbacteriochlorophyllide d; 12-Ethyl-8-isobutylbacteriochlorophyllide d; Geranylgeranyl bacteriochlorophyllide b; Nickel-sirohydrochlorin; Nickel-sirohydrochlorin a,c-diamide; 15,17(3)-Seco-F430-17(3)-acid; Bacteriochlorophyllide e; Biliverdin-IX-delta; Biliverdin-IX-beta; 5-Hydroxybenzimidazole; 12,18-Didecarboxysiroheme; Dihydro-heme d1; Heme d1; 5-Methoxybenzimidazole; 5-Methoxy-6-methylbenzimidazole

The pathway described above: Porphyrin metabolism - Streptomyces violaceusniger
KEGG pathway svl00860
Class: Metabolism > Metabolism of cofactors and vitamins

Porphyrins are a group of chemical compounds with the backbone ring structure consisting of four linked pyrrole units. Metal complexes of porphyrins, as well as those of corrinoids with the one-carbon shorter ring structure, play important biological roles. They include iron-containing heme, magnesium-containing chlorophyll, nickel-containing coenzyme F430 and cobalt-containing cobamide (such as vitamin B12 coenzyme) as shown in this map.

Modules complete in this genome:
- Heme biosynthesis, plants and bacteria, glutamate => heme (M00121)
- Cobalamin biosynthesis, cobyrinate a,c-diamide => cobalamin (M00122)
- Siroheme biosynthesis, glutamyl-tRNA => siroheme (M00846)
- Heme biosynthesis, bacteria, glutamyl-tRNA => coproporphyrin III => heme (M00926)

Related pathways:
- Purine metabolism; Alanine, aspartate and glutamate metabolism; Glycine, serine and threonine metabolism; Riboflavin metabolism
